L-valine biosynthesis in Candidatus Methanohalarchaeum thermophilum

Class: Amino-acid biosynthesis. Proteins placed by automatic annotation (unreviewed entries).

Sub-pathway: L-valine from pyruvate
Step 1 of 4: acetolactate synthase (EC 2.2.1.6). Genes: BTN85_1482 (A0A1Q6DX87), BTN85_1483 (A0A1Q6DX94)
  2 pyruvate + H(+) = (2S)-2-acetolactate + CO2 [RHEA:25249]
Step 2 of 4: ketol-acid reductoisomerase (NADP(+)) (EC 1.1.1.86); ketol-acid reductoisomerase [NAD(P)(+)] (EC 1.1.1.383); ketol-acid reductoisomerase (NAD(+)) (EC 1.1.1.382). Genes: ilvC (BTN85_1481, A0A1Q6DX82)
  (2R)-2,3-dihydroxy-3-methylbutanoate + NADP(+) = (2S)-2-acetolactate + NADPH + H(+) [RHEA:22068]
  (2R,3R)-2,3-dihydroxy-3-methylpentanoate + NADP(+) = (S)-2-ethyl-2-hydroxy-3-oxobutanoate + NADPH + H(+) [RHEA:13493]
  (2R)-2,3-dihydroxy-3-methylbutanoate + NAD(+) = (2S)-2-acetolactate + NADH + H(+) [RHEA:30627]
Step 3 of 4: dihydroxy-acid dehydratase (EC 4.2.1.9). Genes: ilvD (BTN85_1990, A0A1Q6DSI9)
  (2R)-2,3-dihydroxy-3-methylbutanoate = 3-methyl-2-oxobutanoate + H2O [RHEA:24809]
  (2R,3R)-2,3-dihydroxy-3-methylpentanoate = (S)-3-methyl-2-oxopentanoate + H2O [RHEA:27694]
Step 4 of 4: branched-chain-amino-acid transaminase (EC 2.6.1.42). Genes: ilvE (BTN85_0748, A0A1Q6DV60)
  L-leucine + 2-oxoglutarate = 4-methyl-2-oxopentanoate + L-glutamate [RHEA:18321]
  L-valine + 2-oxoglutarate = 3-methyl-2-oxobutanoate + L-glutamate [RHEA:24813]
  L-isoleucine + 2-oxoglutarate = (S)-3-methyl-2-oxopentanoate + L-glutamate [RHEA:24801]
